A KEGG organism pathway
Organism: Lutzomyia longipalpis (Eukaryotes > Animals > Insects > Diptera)
The steps and any description are KEGG's general ones. This genome's genes are matched to them by orthology.
Only part of this genome's gene assignments is listed here.

[Genes]
  Fas2 (129795936): neural cell adhesion molecule [K06491]
  Npc1a (129789830): NPC intracellular cholesterol transporter 1 isoform X1 [K12385]
  Npc1b (129790823): NPC intracellular cholesterol transporter 1 homolog 1b [K12385]
  129797403: NPC intracellular cholesterol transporter 1-like [K12385]

This pathway is Virion - Ebolavirus, Lyssavirus and Morbillivirus - Lutzomyia longipalpis.
KEGG pathway lll03265
Class: Genetic Information Processing > Information processing in viruses
